Organism: Thermus thermophilus HB8. Proteins placed by automatic annotation (unreviewed entries).

Sub-pathway: prephenate from chorismate
Step 1 of 1: chorismate mutase (EC 5.4.99.5). Genes: TTHA0868 (Q5SJY4)
  chorismate = prephenate [RHEA:13897]

Pathway: prephenate biosynthesis (metabolic intermediate biosynthesis) in Thermus thermophilus HB8.
